# RNA processing > RNA modification > mRNA methylation > N6-methylated AMP degradation

Organism: Solanum lycopersicum
Source: MapMan bin assignment (PLAZA 5.0)

RNA processing > RNA modification > mRNA methylation > N6-methylated AMP degradation > N6-methylated-AMP deaminase (MAPDA/ADAL) (1):
LOC101256716

Identifier: 16.5.8.4
Parent bin: RNA processing > RNA modification > mRNA methylation
Child terms with annotated genes: RNA processing > RNA modification > mRNA methylation > N6-methylated AMP degradation > N6-methylated-AMP deaminase (MAPDA/ADAL) (1)
